Pathway: Lysine degradation - Streptococcus sp. NPS 308
KEGG pathway strn00310
Organism: Streptococcus sp. NPS 308 (Prokaryotes > Bacteria > Bacilli > Streptococcus)
Projected from a reference pathway through KEGG orthologs, so not all of it need apply to this organism.
Class: Metabolism > Amino acid metabolism

Reactions:
  Glutaryl-CoA => Crotonoyl-CoA. Glutaryl-CoA + Electron-transferring flavoprotein <=> Crotonoyl-CoA + Reduced electron-transferring flavoprotein + CO2 (R02488, EC 1.3.8.6). Catalysed by glutaryl-CoA dehydrogenase: mmgC_2 (SNAG_1868).
  Acetoacetyl-CoA => Acetyl-CoA. 2 Acetyl-CoA <=> CoA + Acetoacetyl-CoA (R00238, EC 2.3.1.9). Catalysed by acetyl-CoA C-acetyltransferase: thlA (SNAG_1866).
  Enzyme N6-(dihydrolipoyl)lysine => Enzyme N6-(lipoyl)lysine. Enzyme N6-(dihydrolipoyl)lysine + NAD+ <=> Enzyme N6-(lipoyl)lysine + NADH + H+ (R07618, EC 1.8.1.4). Catalysed by dihydrolipoyl dehydrogenase: SNAG_0996.
  Acetoacetate + Butanoyl-CoA => Acetoacetyl-CoA. Butanoyl-CoA + Acetoacetate <=> Butanoic acid + Acetoacetyl-CoA (R01365, EC 2.8.3.9). Catalysed by acetate CoA/acetoacetate CoA-transferase alpha subunit: ctfA (SNAG_1864); acetate CoA/acetoacetate CoA-transferase beta subunit: atoA (SNAG_1863).

Compounds on the reference map, across all species:
Acetyl-CoA; 2-Oxoglutarate; Glycine; Succinate; L-Lysine; Thiamin diphosphate; Butanoyl-CoA; Acetoacetate; 2-Oxoadipate; Acetoacetyl-CoA; L-Pipecolate; 5-Aminopentanoate; N6-(L-1,3-Dicarboxypropyl)-L-lysine; (S)-2,3,4,5-Tetrahydropyridine-2-carboxylate; Carnitine; Glutarate; Glutaryl-CoA; D-Lysine; Crotonoyl-CoA; L-2-Aminoadipate; 5-Aminopentanamide; (R)-2-Hydroxyglutarate; (3S)-3,6-Diaminohexanoate; (S)-3-Hydroxybutanoyl-CoA; 4-Trimethylammoniobutanal; 4-Trimethylammoniobutanoate; (3S,5S)-3,5-Diaminohexanoate; Procollagen 5-hydroxy-L-lysine; (3S)-3-Hydroxy-N6,N6,N6-trimethyl-L-lysine; Cadaverine; Protein lysine; N6-Acetyl-L-lysine; 5-Acetamidopentanoate; (S)-2-Hydroxyglutarate; 6-Amino-2-oxohexanoate; 5-Oxopentanoate; 5-Phosphooxy-L-lysine; (S)-5-Amino-3-oxohexanoic acid; N6,N6,N6-Trimethyl-L-lysine; D-Lysopine; L-2-Aminoadipate 6-semialdehyde; Delta1-Piperideine-2-carboxylate; 5-(D-Galactosyloxy)-L-lysine-procollagen; (2R,5S)-2,5-Diaminohexanoate; L-3-Aminobutyryl-CoA; Protein N6-methyl-L-lysine; Protein N6,N6-dimethyl-L-lysine; Protein N6,N6,N6-trimethyl-L-lysine; 6-Acetamido-2-oxohexanoate; 2-Amino-5-oxohexanoate; [Dihydrolipoyllysine-residue succinyltransferase] S-glutaryldihydrolipoyllysine; 5-Aminopentanal; Enzyme N6-(lipoyl)lysine; Enzyme N6-(dihydrolipoyl)lysine; L-Hydroxylysine; 4-Carboxy-1-hydroxybutyryl-ThPP

Related pathways:
  Citrate cycle (TCA cycle); Lysine biosynthesis; Biotin metabolism
